Organism: Punica granatum
Source: MapMan bin assignment (PLAZA 5.0)

Mannan synthase activities (10):
PGR004G1081, PGR004G2282, PGR031G1813, PGR031G3716, PGR042G0408, PGR042G1610, PGR102G0078, PGR119G1606, PGR142G3742, PGR142G4160

Mannan accessory protein (3):
PGR031G3136 PGR102G3366 PGR142G3279

Galactoglucomannan galactosyltransferase (1):
PGR004G0054

MapMan bin: Cell wall organisation > hemicellulose > heteromannan > biosynthesis
Identifier: 21.2.3.1
Parent bin: Cell wall organisation > hemicellulose > heteromannan
Child terms with annotated genes: Cell wall organisation > hemicellulose > heteromannan > biosynthesis > mannan synthase activities (10); Cell wall organisation > hemicellulose > heteromannan > biosynthesis > mannan biosynthesis accessory protein (3); Cell wall organisation > hemicellulose > heteromannan > biosynthesis > galactoglucomannan galactosyltransferase (MUCI10) (1)
